removal of superoxide radicals

Organism: Oryza sativa japonica Nipponbare
Source: RiceCyc 3.0 (computationally predicted pathway/genome database)

Reaction steps:
1. 2 O2- + 2 H+ => H2O2 + O2 (EC 1.15.1.1; SUPEROX-DISMUT-RXN)
   enzyme: transposon protein, putative, CACTA, En/Spm sub-class, encoded by LOC_Os09g04000.1 (LOC_OS09G04000.1), LOC_Os09g09890.1 (LOC_OS09G09890.1), LOC_Os09g20070.1 (LOC_OS09G20070.1), LOC_Os08g04320.1 (LOC_OS08G04320.1), LOC_Os08g07360.1 (LOC_OS08G07360.1), LOC_Os08g13150.1 (LOC_OS08G13150.1), LOC_Os08g16160.1 (LOC_OS08G16160.1), LOC_Os08g17210.1 (LOC_OS08G17210.1), LOC_Os08g23890.1 (LOC_OS08G23890.1), LOC_Os08g36260.1 (LOC_OS08G36260.1), LOC_Os08g42250.1 (LOC_OS08G42250.1), LOC_Os08g44990.1 (LOC_OS08G44990.1), LOC_Os07g15710.1 (LOC_OS07G15710.1), LOC_Os07g18520.1 (LOC_OS07G18520.1), LOC_Os07g24960.1 (LOC_OS07G24960.1), LOC_Os07g29010.1 (LOC_OS07G29010.1), LOC_Os07g32220.1 (LOC_OS07G32220.1), LOC_Os07g35210.1 (LOC_OS07G35210.1), LOC_Os06g16010.1 (LOC_OS06G16010.1), LOC_Os06g21040.1 (LOC_OS06G21040.1), LOC_Os06g21300.1 (LOC_OS06G21300.1), LOC_Os06g29410.1 (LOC_OS06G29410.1), LOC_Os06g41470.1 (LOC_OS06G41470.1), LOC_Os05g11080.1 (LOC_OS05G11080.1), LOC_Os05g35090.1 (LOC_OS05G35090.1), LOC_Os05g38450.1 (LOC_OS05G38450.1), LOC_Os05g51280.1 (LOC_OS05G51280.1), LOC_Os04g01840.1 (LOC_OS04G01840.1), LOC_Os04g11950.1 (LOC_OS04G11950.1), LOC_Os04g12240.1 (LOC_OS04G12240.1), LOC_Os04g19180.1 (LOC_OS04G19180.1), LOC_Os04g22170.1 (LOC_OS04G22170.1), LOC_Os04g22830.1 (LOC_OS04G22830.1), LOC_Os03g13920.1 (LOC_OS03G13920.1), LOC_Os03g29010.1 (LOC_OS03G29010.1), LOC_Os03g37742.1 (LOC_OS03G37742.1), LOC_Os03g45490.1 (LOC_OS03G45490.1), LOC_Os03g62460.1 (LOC_OS03G62460.1), LOC_Os01g63740.1 (LOC_OS01G63740.1), LOC_Os02g28250.1 (LOC_OS02G28250.1), LOC_Os02g34010.1 (LOC_OS02G34010.1), LOC_Os12g11260.1 (LOC_OS12G11260.1), LOC_Os12g27000.1 (LOC_OS12G27000.1), LOC_Os12g35380.1 (LOC_OS12G35380.1), LOC_Os12g40600.1 (LOC_OS12G40600.1), LOC_Os11g08770.1 (LOC_OS11G08770.1), LOC_Os11g12440.1 (LOC_OS11G12440.1), LOC_Os11g19200.1 (LOC_OS11G19200.1), LOC_Os11g20570.1 (LOC_OS11G20570.1), LOC_Os11g23020.1 (LOC_OS11G23020.1), LOC_Os11g24090.1 (LOC_OS11G24090.1), LOC_Os11g26100.1 (LOC_OS11G26100.1), LOC_Os11g30440.1 (LOC_OS11G30440.1), LOC_Os10g04140.1 (LOC_OS10G04140.1), LOC_Os10g14260.1 (LOC_OS10G14260.1), LOC_Os10g17980.1 (LOC_OS10G17980.1), LOC_Os10g25750.1 (LOC_OS10G25750.1), LOC_Os10g27150.1 (LOC_OS10G27150.1)
   enzyme: retrotransposon protein, putative, unclassified, encoded by LOC_Os08g31390.1 (LOC_OS08G31390.1), LOC_Os01g59230.1 (LOC_OS01G59230.1)
   enzyme: copper, zinc superoxide dismutase, encoded by LOC_Os08g44770.1 (LOC_OS08G44770.1), LOC_Os07g46990.1 (LOC_OS07G46990.1), LOC_Os03g22810.1 (LOC_OS03G22810.1)
   enzyme: iron superoxide dismutase, encoded by LOC_Os06g02500.1 (LOC_OS06G02500.1), LOC_Os06g05110.1 (LOC_OS06G05110.1)
   enzyme: manganese superoxide dismutase, encoded by LOC_Os05g25850.1 (LOC_OS05G25850.1)
   enzyme: transposon protein, putative, CACTA, En/Spm sub-class, expressed, encoded by LOC_Os02g26190.1 (LOC_OS02G26190.1)
2. 2 H2O2 => 2 H2O + O2 (EC 1.11.1.6; CATAL-RXN)
   enzyme: L-ascorbate peroxidase, encoded by LOC_Os08g41090.1 (LOC_OS08G41090.1), LOC_Os08g43560.1 (LOC_OS08G43560.1), LOC_Os07g49400.1 (LOC_OS07G49400.1), LOC_Os04g14680.1 (LOC_OS04G14680.1), LOC_Os03g17690.1 (LOC_OS03G17690.1)
   enzyme: heme catalase, encoded by LOC_Os06g51150.1 (LOC_OS06G51150.1)
   enzyme: catalase-1, putative, expressed, encoded by LOC_Os03g03910.1 (LOC_OS03G03910.1)
   enzyme: catalase isozyme A, putative, expressed, encoded by LOC_Os02g02400.1 (LOC_OS02G02400.1)

Genes (75): LOC_Os09g04000.1, LOC_Os09g09890.1, LOC_Os09g20070.1, LOC_Os08g04320.1, LOC_Os08g07360.1, LOC_Os08g13150.1, LOC_Os08g16160.1, LOC_Os08g17210.1, LOC_Os08g23890.1, LOC_Os08g31390.1, LOC_Os08g36260.1, LOC_Os08g42250.1, LOC_Os08g44770.1, LOC_Os08g44990.1, LOC_Os07g15710.1, LOC_Os07g18520.1, LOC_Os07g24960.1, LOC_Os07g29010.1, LOC_Os07g32220.1, LOC_Os07g35210.1, LOC_Os07g46990.1, LOC_Os06g02500.1, LOC_Os06g05110.1, LOC_Os06g16010.1, LOC_Os06g21040.1, LOC_Os06g21300.1, LOC_Os06g29410.1, LOC_Os06g41470.1, LOC_Os05g11080.1, LOC_Os05g25850.1, LOC_Os05g35090.1, LOC_Os05g38450.1, LOC_Os05g51280.1, LOC_Os04g01840.1, LOC_Os04g11950.1, LOC_Os04g12240.1, LOC_Os04g19180.1, LOC_Os04g22170.1, LOC_Os04g22830.1, LOC_Os03g13920.1, LOC_Os03g22810.1, LOC_Os03g29010.1, LOC_Os03g37742.1, LOC_Os01g59230.1, LOC_Os03g45490.1, LOC_Os03g62460.1, LOC_Os01g63740.1, LOC_Os02g26190.1, LOC_Os02g28250.1, LOC_Os02g34010.1, LOC_Os12g11260.1, LOC_Os12g27000.1, LOC_Os12g35380.1, LOC_Os12g40600.1, LOC_Os11g08770.1, LOC_Os11g12440.1, LOC_Os11g19200.1, LOC_Os11g20570.1, LOC_Os11g23020.1, LOC_Os11g24090.1, LOC_Os11g26100.1, LOC_Os11g30440.1, LOC_Os10g04140.1, LOC_Os10g14260.1, LOC_Os10g17980.1, LOC_Os10g25750.1, LOC_Os10g27150.1, LOC_Os08g41090.1, LOC_Os08g43560.1, LOC_Os07g49400.1, LOC_Os06g51150.1, LOC_Os04g14680.1, LOC_Os03g03910.1, LOC_Os03g17690.1, LOC_Os02g02400.1

Identifier: DETOX1-PWY
Pathway class: Other
Expected taxonomic range: Eukaryota; Bacteria
Evidence: computational
